One carbon pool by folate - Cupriavidus necator N-1
KEGG pathway cnc00670
Organism: Cupriavidus necator N-1 (Prokaryotes > Bacteria > Betaproteobacteria > Cupriavidus)
The steps and any description are KEGG's general ones. This genome's genes are matched to them by orthology.
Class: Metabolism > Metabolism of cofactors and vitamins

## C1-unit interconversion, prokaryotes (module M00140, partly present)
1) Tetrahydrofolate <=> 5,10-Methylenetetrahydrofolate. 5,10-Methylenetetrahydrofolate + Glycine + H2O <=> Tetrahydrofolate + L-Serine (R00945, EC 2.1.2.1). Catalysed by glycine hydroxymethyltransferase: glyA (CNE_1c27380).
2) 5,10-Methylenetetrahydrofolate <=> 5,10-Methenyltetrahydrofolate. 5,10-Methylenetetrahydrofolate + NADP+ <=> 5,10-Methenyltetrahydrofolate + NADPH (R01220, EC 1.5.1.5). Catalysed by methylenetetrahydrofolate dehydrogenase (NADP+) / methenyltetrahydrofolate cyclohydrolase: folD (CNE_1c13960).
3) 5,10-Methenyltetrahydrofolate <=> 10-Formyltetrahydrofolate. 5,10-Methenyltetrahydrofolate + H2O <=> 10-Formyltetrahydrofolate + H+ (R01655, EC 3.5.4.9). Catalysed by methylenetetrahydrofolate dehydrogenase (NADP+) / methenyltetrahydrofolate cyclohydrolase: folD.
4) 10-Formyltetrahydrofolate <=> Tetrahydrofolate. Reaction R00943. No gene is listed for this step.

## Further reactions
  5-Methyltetrahydrofolate <=> Tetrahydrofolate. 5-Methyltetrahydrofolate + L-Homocysteine <=> Tetrahydrofolate + L-Methionine (R00946, EC 2.1.1.13). Catalysed by 5-methyltetrahydrofolate--homocysteine methyltransferase: metH1 (CNE_1c01410), metH2 (CNE_1c01420).
  Tetrahydrofolate <=> 5,10-Methylenetetrahydrofolate. [Protein]-S8-aminomethyldihydrolipoyllysine + Tetrahydrofolate <=> Dihydrolipoylprotein + 5,10-Methylenetetrahydrofolate + Ammonia (R04125, EC 2.1.2.10). Catalysed by glycine cleavage system T protein (aminomethyltransferase): gcvT2 (CNE_1c35700).
  5,10-Methylenetetrahydrofolate <=> Dihydrofolate. dUMP + 5,10-Methylenetetrahydrofolate <=> Dihydrofolate + dTMP (R02101, EC 2.1.1.45). Catalysed by thymidylate synthase: thyA (CNE_1c26010).
  Dihydrofolate <=> Tetrahydrofolate. Tetrahydrofolate + NAD+ <=> Dihydrofolate + NADH + H+ (R00936, EC 1.5.1.3). Catalysed by dihydrofolate reductase: folA (CNE_1c26020).
  Dihydrofolate <=> Tetrahydrofolate. Tetrahydrofolate + NADP+ <=> Dihydrofolate + NADPH + H+ (R00939, EC 1.5.1.3). Catalysed by dihydrofolate reductase: folA.
  5,10-Methylenetetrahydrofolate => 5-Methyltetrahydrofolate. 5-Methyltetrahydrofolate + NAD+ <=> 5,10-Methylenetetrahydrofolate + NADH + H+ (R07168, EC 1.5.1.54). Catalysed by methylenetetrahydrofolate reductase (NADH): metF (CNE_1c02350).
  5,10-Methenyltetrahydrofolate => Folinic acid. Folinic acid <=> 5,10-Methenyltetrahydrofolate + H2O (R02300, EC 2.1.2.10). Catalysed by glycine cleavage system T protein (aminomethyltransferase): gcvT2.
  Folinic acid => 5,10-Methenyltetrahydrofolate. ATP + Folinic acid + H+ <=> ADP + Orthophosphate + 5,10-Methenyltetrahydrofolate (R02301, EC 6.3.3.2). Catalysed by 5-formyltetrahydrofolate cyclo-ligase: CNE_1c02380.
  5,10-Methenyltetrahydrofolate => Tetrahydrofolate. 5'-Phosphoribosylglycinamide + 5,10-Methenyltetrahydrofolate + H2O <=> 5'-Phosphoribosyl-N-formylglycinamide + Tetrahydrofolate (R04326, EC 2.1.2.2). Catalysed by phosphoribosylglycinamide formyltransferase 1: purN (CNE_1c29980).
  10-Formyltetrahydrofolate => Tetrahydrofolate. 10-Formyltetrahydrofolate + H2O <=> Formate + Tetrahydrofolate (R00944, EC 3.5.1.10). Catalysed by formyltetrahydrofolate deformylase: purU (CNE_1c23900), purU (CNE_2c19190).
  10-Formyltetrahydrofolate => Tetrahydrofolate. L-Methionyl-tRNA + 10-Formyltetrahydrofolate <=> Tetrahydrofolate + N-Formylmethionyl-tRNA (R03940, EC 2.1.2.9). Catalysed by methionyl-tRNA formyltransferase: fmt (CNE_1c36500), arnA1 (CNE_2c16340).
  10-Formyltetrahydrofolate <=> Tetrahydrofolate. 10-Formyltetrahydrofolate + 5'-Phosphoribosylglycinamide <=> Tetrahydrofolate + 5'-Phosphoribosyl-N-formylglycinamide (R04325, EC 2.1.2.2). Catalysed by phosphoribosylglycinamide formyltransferase 1: purN.
  10-Formyltetrahydrofolate <=> Tetrahydrofolate. 10-Formyltetrahydrofolate + 1-(5'-Phosphoribosyl)-5-amino-4-imidazolecarboxamide <=> Tetrahydrofolate + 1-(5'-Phosphoribosyl)-5-formamido-4-imidazolecarboxamide (R04560, EC 2.1.2.3). Catalysed by phosphoribosylaminoimidazolecarboxamide formyltransferase / IMP cyclohydrolase: purH (CNE_1c05230).
  Folate => Tetrahydrofolate. Tetrahydrofolate + 2 NAD+ <=> Folate + 2 NADH + 2 H+ (R00937, EC 1.5.1.3). Catalysed by dihydrofolate reductase: folA.
  Folate => Tetrahydrofolate. Tetrahydrofolate + 2 NADP+ <=> Folate + 2 NADPH + 2 H+ (R00940, EC 1.5.1.3). Catalysed by dihydrofolate reductase: folA.
  Folate <=> Dihydrofolate. Dihydrofolate + NAD+ <=> Folate + NADH + H+ (R02235, EC 1.5.1.3). Catalysed by dihydrofolate reductase: folA.
  Folate <=> Dihydrofolate. Dihydrofolate + NADP+ <=> Folate + NADPH + H+ (R02236, EC 1.5.1.3). Catalysed by dihydrofolate reductase: folA.

## Modules complete in this genome
  Tetrahydrofolate biosynthesis, GTP => THF (M00126)
  Betaine biosynthesis, choline => betaine (M00555)
  Glycine cleavage system (M00621)
